D-tagatose 6-phosphate degradation in Streptococcus vicugnae

Class: Carbohydrate metabolism. Proteins placed by automatic annotation (unreviewed entries).

Sub-pathway: D-glyceraldehyde 3-phosphate and glycerone phosphate from D-tagatose 6-phosphate
Step 1 of 2: tagatose-6-phosphate kinase (EC 2.7.1.144). Genes: pfkB (E0E04_04505, A0A4R5G4Q9), lacC (E0E04_01095, A0A4V2ZCR5)
  D-tagatofuranose 6-phosphate + ATP = D-tagatofuranose 1,6-bisphosphate + ADP + H(+) [RHEA:12420]
Step 2 of 2: tagatose-bisphosphate aldolase (EC 4.1.2.40). Genes: lacD (E0E04_01090, A0A4R5G6H0)
  D-tagatofuranose 1,6-bisphosphate = D-glyceraldehyde 3-phosphate + dihydroxyacetone phosphate [RHEA:22948]
